Lelliottia_amnigena_S31_bc31__testmultiplegenomes_RAST_fbamodel_SEED_model (TheMEMOLab/SalmonMicrobialGenomeAtlas_SMGA): Pentose and glucuronate interconversions
Organism: Lelliottia amnigena
19 reactions and 37 genes.
The model file names no subsystems; reactions are grouped by the subsystem or pathway that their identifiers have in BiGG, VMH, KEGG or MetaCyc, so a group may be only a fragment of its pathway.

1. ATP:D-ribulose 5-phosphotransferase (rxn01114_c0), EC 2.7.1.16, 2.7.1.47
   ATP + D-Ribulose => ADP + H+ + D-Ribulose5-phosphate  (cytosol_0)
   Genes: Lelliottia_amnigena_S31_bc31__testmultiplegenomes.RAST.CDS.1022 or Lelliottia_amnigena_S31_bc31__testmultiplegenomes.RAST.CDS.1023

2. 5-Dehydro-4-deoxy-D-glucuronate ketol-isomerase (rxn03043_c0), EC 5.3.1.17
   5-Dehydro-4-deoxy-D-glucuronate <=> 2,5-Diketo-3-deoxy-D-gluconate  (cytosol_0)
   Genes: Lelliottia_amnigena_S31_bc31__testmultiplegenomes.RAST.CDS.3586 or Lelliottia_amnigena_S31_bc31__testmultiplegenomes.RAST.CDS.3585

3. 2-Dehydro-3-deoxy-D-gluconate:NAD+ 5-oxidoreductase (rxn01124_c0), EC 1.1.1.125, 1.1.1.127
   NAD + 2-keto-3-deoxygluconate <=> NADH + H+ + 2,5-Diketo-3-deoxy-D-gluconate  (cytosol_0)
   Genes: Lelliottia_amnigena_S31_bc31__testmultiplegenomes.RAST.CDS.3588 or Lelliottia_amnigena_S31_bc31__testmultiplegenomes.RAST.CDS.3587 or Lelliottia_amnigena_S31_bc31__testmultiplegenomes.RAST.CDS.4124 or Lelliottia_amnigena_S31_bc31__testmultiplegenomes.RAST.CDS.4125

4. L Arabinose aldose ketose isomerase (rxn01292_c0), EC 5.3.1.4
   L-Arabinose <=> L-Ribulose  (cytosol_0)
   Genes: Lelliottia_amnigena_S31_bc31__testmultiplegenomes.RAST.CDS.1024 or Lelliottia_amnigena_S31_bc31__testmultiplegenomes.RAST.CDS.1025 or Lelliottia_amnigena_S31_bc31__testmultiplegenomes.RAST.CDS.1026

5. ATP:L-ribulose 5-phosphotransferase (rxn01763_c0), EC 2.7.1.16
   ATP + L-Ribulose => ADP + H+ + L-ribulose-5-phosphate  (cytosol_0)
   Genes: Lelliottia_amnigena_S31_bc31__testmultiplegenomes.RAST.CDS.1022 or Lelliottia_amnigena_S31_bc31__testmultiplegenomes.RAST.CDS.1023

6. L-ribulose-5-phosphate 4-epimerase (rxn04082_c0), EC 5.1.3.4
   L-ribulose-5-phosphate <=> D-Xylulose5-phosphate  (cytosol_0)
   Genes: Lelliottia_amnigena_S31_bc31__testmultiplegenomes.RAST.CDS.1028 or Lelliottia_amnigena_S31_bc31__testmultiplegenomes.RAST.CDS.1027

7. D xylose aldose ketose isomerase (rxn01044_c0), EC 5.3.1.5
   Xylose <=> D-Lyxulose  (cytosol_0)
   Genes: Lelliottia_amnigena_S31_bc31__testmultiplegenomes.RAST.CDS.1843

8. ATP:D-xylulose 5-phosphotransferase (rxn01199_c0), EC 2.7.1.17
   ATP + D-Lyxulose => ADP + H+ + D-Xylulose5-phosphate  (cytosol_0)
   Genes: Lelliottia_amnigena_S31_bc31__testmultiplegenomes.RAST.CDS.1841 or Lelliottia_amnigena_S31_bc31__testmultiplegenomes.RAST.CDS.1842

9. UTP:alpha-D-glucose-1-phosphate uridylyltransferase (rxn00213_c0), EC 2.7.7.9
   UTP + Glucose-1-phosphate => PPi + UDP-glucose  (cytosol_0)
   Genes: Lelliottia_amnigena_S31_bc31__testmultiplegenomes.RAST.CDS.7384 or Lelliottia_amnigena_S31_bc31__testmultiplegenomes.RAST.CDS.7383 or Lelliottia_amnigena_S31_bc31__testmultiplegenomes.RAST.CDS.7982

10. UDP glucose NAD plus 6 oxidoreductase (rxn00211_c0), EC 1.1.1.22
   H2O + 2 NAD + UDP-glucose <=> 2 NADH + 3 H+ + UDPglucuronate  (cytosol_0)
   Genes: Lelliottia_amnigena_S31_bc31__testmultiplegenomes.RAST.CDS.7402 or Lelliottia_amnigena_S31_bc31__testmultiplegenomes.RAST.CDS.7401

11. D Galacturonate aldose ketose isomerase (rxn01457_c0), EC 5.3.1.12
   D-Galacturonate <=> D-Tagaturonate  (cytosol_0)
   Genes: Lelliottia_amnigena_S31_bc31__testmultiplegenomes.RAST.CDS.3208 or Lelliottia_amnigena_S31_bc31__testmultiplegenomes.RAST.CDS.3207

12. D-Altronate:NAD+ 3-oxidoreductase (rxn01857_c0), EC 1.1.1.58
   NAD + D-Altronate <=> NADH + H+ + D-Tagaturonate  (cytosol_0)
   Genes: (Lelliottia_amnigena_S31_bc31__testmultiplegenomes.RAST.CDS.4999 or Lelliottia_amnigena_S31_bc31__testmultiplegenomes.RAST.CDS.5000) or (Lelliottia_amnigena_S31_bc31__testmultiplegenomes.RAST.CDS.5000 or Lelliottia_amnigena_S31_bc31__testmultiplegenomes.RAST.CDS.4999)

13. D-Galacturonate aldose-ketose-isomerase (rxn15293_c0), EC 5.3.1.12
   galacturonate <=> D-Tagaturonate  (cytosol_0)
   Genes: Lelliottia_amnigena_S31_bc31__testmultiplegenomes.RAST.CDS.3207 or Lelliottia_amnigena_S31_bc31__testmultiplegenomes.RAST.CDS.3208

14. ATP L xylulose 1 phosphotransferase (rxn01390_c0), EC 2.7.1.5
   ATP + L-Lyxulose => ADP + H+ + L-Xylulose 1-phosphate  (cytosol_0)
   Genes: Lelliottia_amnigena_S31_bc31__testmultiplegenomes.RAST.CDS.2335 or Lelliottia_amnigena_S31_bc31__testmultiplegenomes.RAST.CDS.2336

15. D altronate hydro lyase 2 dehydro 3 deoxy D gluconate forming (rxn01122_c0), EC 4.2.1.7
   D-Altronate => H2O + 2-keto-3-deoxygluconate  (cytosol_0)
   Genes: Lelliottia_amnigena_S31_bc31__testmultiplegenomes.RAST.CDS.3209 or Lelliottia_amnigena_S31_bc31__testmultiplegenomes.RAST.CDS.3210

16. D-Mannonate:NAD+ 5-oxidoreductase (rxn01775_c0), EC 1.1.1.57
   NAD + D-Mannonate <=> NADH + H+ + D-Fructuronate  (cytosol_0)
   Genes: Lelliottia_amnigena_S31_bc31__testmultiplegenomes.RAST.CDS.7125 or Lelliottia_amnigena_S31_bc31__testmultiplegenomes.RAST.CDS.5185

17. D glucuronate aldose ketose isomerase (rxn01080_c0), EC 5.3.1.12
   Glucuronate <=> D-Fructuronate  (cytosol_0)
   Genes: Lelliottia_amnigena_S31_bc31__testmultiplegenomes.RAST.CDS.3208 or Lelliottia_amnigena_S31_bc31__testmultiplegenomes.RAST.CDS.3207

18. D-mannonate hydro-lyase (rxn03885_c0), EC 4.2.1.8
   D-Mannonate => H2O + 2-keto-3-deoxygluconate  (cytosol_0)
   Genes: Lelliottia_amnigena_S31_bc31__testmultiplegenomes.RAST.CDS.5193 or Lelliottia_amnigena_S31_bc31__testmultiplegenomes.RAST.CDS.5192 or Lelliottia_amnigena_S31_bc31__testmultiplegenomes.RAST.CDS.7127 or Lelliottia_amnigena_S31_bc31__testmultiplegenomes.RAST.CDS.7128

19. L lyxose aldose ketose isomerase (rxn01394_c0), EC 5.3.1.-
   L-Lyxulose <=> L-Lyxose  (cytosol_0)
   Genes: Lelliottia_amnigena_S31_bc31__testmultiplegenomes.RAST.CDS.2334 or Lelliottia_amnigena_S31_bc31__testmultiplegenomes.RAST.CDS.2333

Genes: Lelliottia_amnigena_S31_bc31__testmultiplegenomes.RAST.CDS.7402, Lelliottia_amnigena_S31_bc31__testmultiplegenomes.RAST.CDS.7401, Lelliottia_amnigena_S31_bc31__testmultiplegenomes.RAST.CDS.1841, Lelliottia_amnigena_S31_bc31__testmultiplegenomes.RAST.CDS.1842, Lelliottia_amnigena_S31_bc31__testmultiplegenomes.RAST.CDS.1028, Lelliottia_amnigena_S31_bc31__testmultiplegenomes.RAST.CDS.1027, Lelliottia_amnigena_S31_bc31__testmultiplegenomes.RAST.CDS.1022, Lelliottia_amnigena_S31_bc31__testmultiplegenomes.RAST.CDS.1023, Lelliottia_amnigena_S31_bc31__testmultiplegenomes.RAST.CDS.3586, Lelliottia_amnigena_S31_bc31__testmultiplegenomes.RAST.CDS.3585, Lelliottia_amnigena_S31_bc31__testmultiplegenomes.RAST.CDS.1024, Lelliottia_amnigena_S31_bc31__testmultiplegenomes.RAST.CDS.1025, Lelliottia_amnigena_S31_bc31__testmultiplegenomes.RAST.CDS.1026, Lelliottia_amnigena_S31_bc31__testmultiplegenomes.RAST.CDS.1843, Lelliottia_amnigena_S31_bc31__testmultiplegenomes.RAST.CDS.7384, Lelliottia_amnigena_S31_bc31__testmultiplegenomes.RAST.CDS.7383, Lelliottia_amnigena_S31_bc31__testmultiplegenomes.RAST.CDS.7982, Lelliottia_amnigena_S31_bc31__testmultiplegenomes.RAST.CDS.3588, Lelliottia_amnigena_S31_bc31__testmultiplegenomes.RAST.CDS.3587, Lelliottia_amnigena_S31_bc31__testmultiplegenomes.RAST.CDS.4124, Lelliottia_amnigena_S31_bc31__testmultiplegenomes.RAST.CDS.4125, Lelliottia_amnigena_S31_bc31__testmultiplegenomes.RAST.CDS.3208, Lelliottia_amnigena_S31_bc31__testmultiplegenomes.RAST.CDS.3207, Lelliottia_amnigena_S31_bc31__testmultiplegenomes.RAST.CDS.4999, Lelliottia_amnigena_S31_bc31__testmultiplegenomes.RAST.CDS.5000, Lelliottia_amnigena_S31_bc31__testmultiplegenomes.RAST.CDS.2335, Lelliottia_amnigena_S31_bc31__testmultiplegenomes.RAST.CDS.2336, Lelliottia_amnigena_S31_bc31__testmultiplegenomes.RAST.CDS.3209, Lelliottia_amnigena_S31_bc31__testmultiplegenomes.RAST.CDS.3210, Lelliottia_amnigena_S31_bc31__testmultiplegenomes.RAST.CDS.7125, Lelliottia_amnigena_S31_bc31__testmultiplegenomes.RAST.CDS.5185, Lelliottia_amnigena_S31_bc31__testmultiplegenomes.RAST.CDS.5193, Lelliottia_amnigena_S31_bc31__testmultiplegenomes.RAST.CDS.5192, Lelliottia_amnigena_S31_bc31__testmultiplegenomes.RAST.CDS.7127, Lelliottia_amnigena_S31_bc31__testmultiplegenomes.RAST.CDS.7128, Lelliottia_amnigena_S31_bc31__testmultiplegenomes.RAST.CDS.2334, Lelliottia_amnigena_S31_bc31__testmultiplegenomes.RAST.CDS.2333